Organism: Corymbia citriodora

Inferred computationally, by protein orthology, from the curated rice pathway; names of forms and residue numbers follow that pathway's proteins.

Steps:

(1) 3-phosphoshikimate 1-carboxyvinyltransferase
Equation: IPPP + FAPP -> geranylgeranyl diphosphate + PPi
Location: plastid stroma
Enzyme or catalyst: 3-phosphoshikimate 1-carboxyvinyltransferase, geranylgeranyl diphosphate synthase activity (EC 2.5.1.29)
Where:
  IPPP = isopentenyl diphosphate(3-)
  FAPP = 2-trans,6-trans-farnesyl diphosphate(3-)
  geranylgeranyl diphosphate = 2-trans,6-trans,10-trans-geranylgeranyl diphosphate
  3-phosphoshikimate 1-carboxyvinyltransferase = any of gene-BT93_L5024, gene-BT93_J1912

Participating genes (2): gene-BT93_J1912, gene-BT93_L5024

Pathway: Geranylgeranyldiphosphate biosynthesis II (plastidic)
Plant Reactome R-CCI-1119545; GO: geranylgeranyl diphosphate biosynthetic process (GO:0033386)

Part of: Secondary metabolism